7,8-dihydroneopterin triphosphate biosynthesis in Cnuibacter physcomitrellae

Class: Cofactor biosynthesis. Proteins placed by automatic annotation (unreviewed entries).

Sub-pathway: 7,8-dihydroneopterin triphosphate from GTP
Step 1 of 1: GTP cyclohydrolase I (EC 3.5.4.16). Genes: folE (B5808_04160, A0A1X9LH97)
  GTP + H2O = 7,8-dihydroneopterin 3'-triphosphate + formate + H(+) [RHEA:17473]
